Calcium signaling pathway - Silurus meridionalis (southern catfish)
KEGG pathway smeo04020
Organism: Silurus meridionalis (southern catfish) (Eukaryotes > Animals > Fishes > Siluriformes)
Projected from a reference pathway through KEGG orthologs, so not all of it need apply to this organism.
Class: Environmental Information Processing > Signal transduction

Ca2+ that enters the cell from the outside is a principal source of signal Ca2+. Entry of Ca2+ is driven by the presence of a large electrochemical gradient across the plasma membrane. Cells use this external source of signal Ca2+ by activating various entry channels with widely different properties. The voltage-operated channels (VOCs) are found in excitable cells and generate the rapid Ca2+ fluxes that control fast cellular processes. There are many other Ca2+-entry channels, such as the receptor-operated channels (ROCs), for example the NMDA (N-methyl-D-aspartate) receptors (NMDARs) that respond to glutamate. There also are second-messenger-operated channels (SMOCs) and store-operated channels (SOCs). The other principal source of Ca2+ for signalling is the internal stores that are located primarily in the endoplasmic/sarcoplasmic reticulum (ER/SR), in which inositol-1,4,5-trisphosphate receptors (IP3Rs) or ryanodine receptors (RYRs) regulate the release of Ca2+. The principal activator of these channels is Ca2+ itself and this process of Ca2+-induced Ca2+ release is central to the mechanism of Ca2+ signalling. Various second messengers or modulators also control the release of Ca2+. IP3, which is generated by pathways using different isoforms of phospholipase C (PLCbeta, delta, epsilon, gamma and zeta), regulates the IP3Rs. Cyclic ADP-ribose (cADPR) releases Ca2+ via RYRs. Nicotinic acid adenine dinucleotide phosphate (NAADP) may activate a distinct Ca2+ release mechanism on separate acidic Ca2+ stores. Ca2+ release via the NAADP-sensitive mechanism may also feedback onto either RYRs or IP3Rs. cADPR and NAADP are generated by CD38. This enzyme might be sensitive to the cellular metabolism, as ATP and NADH inhibit it. The influx of Ca2+ from the environment or release from internal stores causes a very rapid and dramatic increase in cytoplasmic calcium concentration, which has been widely exploited for signal transduction. Some proteins, such as troponin C (TnC) involved in muscle contraction, directly bind to and sense Ca2+. However, in other cases Ca2+ is sensed through intermediate calcium sensors such as calmodulin (CALM).

[Interactions and regulation (reference wiring, genes placed by orthology)]
* slc8a2a group (slc8a2a, slc8a1a, slc8a4b, slc8a1b, slc8a3, slc8a2b, slc8a4a) is linked to Sodium cation and Calcium cation (relation type not given).
* Calcium cation is linked to plcd4a group (plcd4a, plcd4b, plcd3b, plcd3a, plcd1b, plcd1a) and mcu (relation type not given).
* plcd4a group is linked to itpr1b group (itpr1b, itpr2, itpr3, 124382911 [ITPR1]) via D-myo-Inositol 1,4,5-trisphosphate.
* plcd4a group is linked to prkcaa group (prkcaa, prkcab, prkcbb, prkcg, 124378066 [PRKCB]) via Diacylglycerol.
* itpr1b group is linked to Calcium cation (relation type not given).
* prkcaa group is linked to Calcium cation (relation type not given).
* chrm1b group (chrm1b, chrm1a, chrm3b, chrm3a, chrm5b, adrb1, adrb2a, adrb2b, adrb3a, drd1a, drd1b, hrh2a, hrh2b, htr4, htr5ab, htr5aa, htr7c, htr7a, adora2ab, adora2b, drd5a, 124381508 [HTR4], si:dkey-247m21.3, 124384926 [ADORA2B], 124390307 [DRD5]) activates gnas group (gnas, gnal, 124399393 [GNAS], 124384899 [GNAL]).
* gnas group activates adcy1a group (adcy1a, adcy1b, adcy2b, adcy2a, adcy3a, adcy7, adcy8, adcy9a, 124381696 [ADCY4], si:dkey-206f10.1).
* adcy1a group is linked to prkacaa group (prkacaa, prkacab, prkacbb, prkacba) via 3',5'-Cyclic AMP.
* prkacaa group inhibits pln1/124390157 [PLN] by phosphorylation.
* pln1/124390157 [PLN] inhibits atp2a3 group (atp2a3, atp2a1l, atp2a1, atp2a2b, atp2a2a, si:dkey-28b4.8).
* atp2a3 group is linked to Calcium cation (relation type not given).
* atp2b3a group (atp2b3a, atp2b1a, atp2b4, atp2b2, 124386446 [ATP2B]) is linked to Calcium cation (relation type not given).
* stim1a group (stim1a, stim1b, stim2a, stim2b) activates orai1b/orai1a/orai2.
* orai1b/orai1a/orai2 is linked to Calcium cation (relation type not given).
* 124394975 [SLN] inhibits atp2a3 group.
* The complex of vdac1 group (vdac1, vdac2, 124388503 [VDAC2], zgc:56235) + ppifb/ppifa + slc25a4 group (slc25a4, slc25a6, slc25a5, si:dkey-251i10.1, 124393499 [SLC25A4S]) is linked to Calcium cation (relation type not given).
* tnnc1a/124402355 [TNNC1] is linked to Calcium cation (relation type not given).
* cacna1c group (cacna1c, cacna1db, cacna1da, cacna1fa, cacna1fb, cacna1sb, cacna1sa) is linked to Calcium cation (relation type not given).
* cacna1c group activates ryr1a group (ryr1a, ryr2a, ryr2b, ryr3, 124395450 [RYR1], 124389836 [RYR3]).
* ryr1a group is linked to Calcium cation (relation type not given).
* cacna1ab group (cacna1ab, cacna1aa, cacna1ba, cacna1bb, cacna1eb, cacna1ea) is linked to Calcium cation (relation type not given).
* cacna1g/cacna1ha/124388458 [CACNA1I] is linked to Calcium cation (relation type not given).
* chrna8 group (chrna8, chrna11, chrna7a, grin1b, grin1a, grin2ab, grin2aa, grin2bb, grin2ba, grin2cb, grin2ca, grin2da, grin2db, grin3a, grin3bb, grin3ba, p2rx1, p2rx2, p2rx3a, p2rx3b, p2rx4a, p2rx5, p2rx8, 124392501 [CHRNA7]) is linked to Calcium cation (relation type not given).
* phkg2 group (phkg2, phkg1a, phkb, phka1a, phka2) binds calm1b group (calm1b, calml4a, calm2b, calm1a, calm3a, calm3b, calm2a, 124391067 [CALM]).
* calm1b group activates mylk4b group (mylk4b, mylk3, mylka, mylkb, mylk4a, mylk5, mylk2, 124384066 [MYLK]), pde1a group (pde1a, pde1ca, pde1cb, 124401951 [PDE1]) and adcy1b group (adcy1a, adcy1b, adcy3a, adcy8, si:dkey-206f10.1).
* calm1b group is linked to Calcium cation (relation type not given).
* calm1b group binds nos1/124395037 [NOS2]/124395094 [NOS2].
* ppp3cca group (ppp3cca, ppp3cb, ppp3ccb, ppp3ca, ppp3r1a, ppp3r1b, 124386960 [PPP3C]) binds calm1b group.
* ppp3cca group activates nfatc1 group (nfatc1, nfatc2a, nfatc3a, nfatc3b, nfatc4, 124402962 [NFATC1], 124385718 [NFATC2]) and tfeb by dephosphorylation.
* camk1a group (camk1a, camk1db, camk1gb, camk1da, camk1b, camk2g2, camk2b1, camk2d2, camk2d1, camk2g1, camk2b2, camk2a, camk4, si:ch73-60h1.1) binds calm1b group.
* egf group (egf, tgfa, pdgfaa, pdgfbb, pdgfba, pdgfc, pdgfd, fgf1a, fgf1b, fgf2, fgf8b, fgf10b, fgf5, fgf20a, fgf20b, fgf6a, fgf16, fgf24, fgf3, fgf4, fgf22, fgf18a, fgf7, fgf10a, fgf17, fgf6b, fgf8a, fgf19, fgf23, vegfab, vegfaa, vegfd, vegfc, ngfb, ngfa, hgfb, mst1, gdnfa, 124393352 [FGF], 124383825 [FGF21], 124384988 [FGF21], 124386170 [FGF23], 124398303 [VEGFA]) activates egfra group (egfra, erbb2, erbb3a, erbb3b, pdgfra, pdgfrb, fgfr1a, fgfr2, fgfr3, fgfr4, flt1, kdrl, flt4, kdr, ntrk1, ntrk2b, ntrk2a, ntrk3a, ntrk3b, met, mst1ra, mst1rb, ret, 124377892 [ERBB4], 124378517 [ERBB4], 124383122 [ERBB4], 124393503 [FGFR2]).
* egfra group activates plcg1/plcg2.
* plcg1/plcg2 is linked to itpr1b group via D-myo-Inositol 1,4,5-trisphosphate.
* plcg1/plcg2 is linked to prkcaa group via Diacylglycerol.
* f2r group (f2r, bdkrb1, chrm1b, chrm1a, chrm2b, chrm2a, chrm3b, chrm3a, adra1ab, adra1aa, adra1bb, adra1ba, adra1d, parietopsin, hrh1, htr2aa, htr2cl1, htr2ab, htr2b, agtr1b, grpr, cckbra, cckbrb, cckar, cxcr4b, cxcr4a, ednrab, ednraa, ednrba, ntsr1, tacr1a, tacr2, tacr3l, tacr3a, avpr1aa, avpr1ab, oxtra, oxtrb, lhcgr, ptger1c, ptger1b, ptger3, ptgfr, tbxa2r, ptafr, trhrb, trhra, trhr2, ltb4r2a, ltb4r2b, cysltr1, cysltr3, cysltr2b, cysltr2a, grm1b, grm1a, grm5a, grm5b, si:dkey-63b1.1, 124390096 [BDKRB2], 124390345 [BDKRB2], 124397690 [HTR2], 124385824 [EDNRB], 124398661 [TACR3], 124381323 [LHCGR], 124399645 [TRHR], 124403206 [CYSLTR1]) activates gnaq group (gnaq, gna11b, gna14a, 124390834 [GNA11], 124378885 [GNA14], 124391331 [GNA15]).
* gnaq group activates plcb1l group (plcb1l, plcb3, plcb4a, plcb2, 124376730 [PLCB], 124389665 [PLCB]).
* plcb1l group is linked to itpr1b group via D-myo-Inositol 1,4,5-trisphosphate.
* plcb1l group is linked to prkcaa group via Diacylglycerol.
* 124389565 [TRBV] activates plcg1/plcg2.
* plce1 is linked to itpr1b group via D-myo-Inositol 1,4,5-trisphosphate.
* plce1 is linked to prkcaa group via Diacylglycerol.
* plce1 is linked to 3',5'-Cyclic AMP (relation type not given).
* casq1b/casq2/124377801 [CASQ2] binds the complex of 124376703 [TRDN] + unm_hu7910 + ryr1a group.
* ptk2bb/ptk2ba is linked to Calcium cation (relation type not given).
* 124375480 [CD38]/124380174 [CD38] is linked to ryr1a group via Cyclic ADP-ribose.
* 124375480 [CD38]/124380174 [CD38] is linked to ATP and NADH (relation type not given).
* 124375480 [CD38]/124380174 [CD38] is linked to tpcn1/tpcn2 via Nicotinic acid adenine dinucleotide phosphate.
* tpcn1/tpcn2 is linked to Calcium cation (relation type not given).
* sphk2/124381897 [SPHK]/124392618 [SPHK] is linked to Sphingosine 1-phosphate (relation type not given).
* 1-Phosphatidyl-1D-myo-inositol 3,5-bisphosphate is linked to tpcn1/tpcn2 and mcoln1a group (mcoln1a, mcoln1b, mcoln2, mcoln3b, 124388014 [MCOLN3]) (relation type not given).
* mcoln1a group is linked to Calcium cation (relation type not given).
* itpka group (itpka, itpkcb, itpkca, itpkb) is linked to Calcium cation (relation type not given).

[Genes]
* unm_hu7910 (124387087): aspartyl\/asparaginyl beta-hydroxylase [K00476; EC 1.14.11.16]
* phkg2 (124388593): phosphorylase b kinase gamma catalytic chain, liver\/testis isoform [K00871; EC 2.7.11.19]
* phkg1a (124402848): phosphorylase kinase, gamma 1a (muscle) [K00871; EC 2.7.11.19]
* mylk4b (124376699): myosin light chain kinase family member 4 [K00907; EC 2.7.11.18]
* mylk3 (124379789): myosin light chain kinase 3 isoform X1 [K00907; EC 2.7.11.18]
* mylka (124382820): myosin light chain kinase, smooth muscle isoform X1 [K00907; EC 2.7.11.18]
* 124384066: myosin light chain kinase, smooth muscle-like isoform X1 [K00907; EC 2.7.11.18]
* mylkb (124384219): myosin light chain kinase, smooth muscle [K00907; EC 2.7.11.18]
* mylk4a (124387808): myosin light chain kinase 3 isoform X1 [K00907; EC 2.7.11.18]
* mylk5 (124396657): myosin light chain kinase, smooth muscle [K00907; EC 2.7.11.18]
* mylk2 (124398715): myosin light chain kinase 2, skeletal\/cardiac muscle isoform X1 [K00907; EC 2.7.11.18]
* itpka (124389855): inositol-trisphosphate 3-kinase A isoform X1 [K00911; EC 2.7.1.127]
* itpkcb (124395842): inositol-trisphosphate 3-kinase Cb [K00911; EC 2.7.1.127]
* itpkca (124398320): inositol-trisphosphate 3-kinase C [K00911; EC 2.7.1.127]
* itpkb (124401891): inositol-trisphosphate 3-kinase B [K00911; EC 2.7.1.127]
* plcg1 (124399277): 1-phosphatidylinositol 4,5-bisphosphate phosphodiesterase gamma-1 [K01116; EC 3.1.4.11]
* 124375480: ADP-ribosyl cyclase/cyclic ADP-ribose hydrolase 1 [K01242; EC 3.2.2.6, 2.4.99.20]
* 124380174: ADP-ribosyl cyclase/cyclic ADP-ribose hydrolase 1-like [K01242; EC 3.2.2.6, 2.4.99.20]
* calm1b (124376646): calmodulin-1b isoform X1 [K02183]
* calml4a (124379955): calmodulin-like protein 4a [K02183]
* calm2b (124388943): calmodulin 2b, (phosphorylase kinase, delta) [K02183]
* calm1a (124389620): calmodulin-1a isoform X1 [K02183]
* 124391067: calglandulin-like [K02183]
* calm3a (124394271): calmodulin 3a (phosphorylase kinase, delta) [K02183]
* calm3b (124398039): calmodulin 3b (phosphorylase kinase, delta) [K02183]
* calm2a (124402267): calmodulin 2a (phosphorylase kinase, delta) [K02183]
* ngfb (124388749): nerve growth factor, beta [K02582]
* ngfa (124398644): nerve growth factor, beta [K02582]
* prkcaa (124392586): protein kinase C, alpha, a [K02677; EC 2.7.11.13]
* prkcab (124397127): protein kinase C alpha type isoform X1 [K02677; EC 2.7.11.13]
* ntrk1 (124403851): high affinity nerve growth factor receptor [K03176; EC 2.7.10.1]
* f2r (124381040): proteinase-activated receptor 1 isoform X1 [K03914]
* si:dkey-63b1.1 (124376664): LOW QUALITY PROTEIN: B2 bradykinin receptor [K03916]
* 124390096: B2 bradykinin receptor-like [K03916]
* 124390345: B2 bradykinin receptor-like [K03916]
* bdkrb1 (124390349): B1 bradykinin receptor [K03916]
* chrm1b (124379237): muscarinic acetylcholine receptor M1 [K04129]
* chrm1a (124385880): muscarinic acetylcholine receptor M1 [K04129]
* chrm2b (124385674): muscarinic acetylcholine receptor M2 [K04130]
* chrm2a (124392504): muscarinic acetylcholine receptor M2a [K04130]
* chrm3b (124389237): muscarinic acetylcholine receptor M3 [K04131]
* chrm3a (124389986): muscarinic acetylcholine receptor M1 [K04131]
* chrm5b (124377183): muscarinic acetylcholine receptor M5b [K04133]
* adra1ab (124393100): alpha-1A adrenergic receptor [K04135]
* adra1aa (124399415): adrenoceptor alpha 1Aa [K04135]
* adra1bb (124386526): adrenoceptor alpha 1Bb [K04136]
* adra1ba (124397731): alpha-1A adrenergic receptor isoform X1 [K04136]
* adra1d (124381706): alpha-1D adrenergic receptor [K04137]
* adrb1 (124388447): beta-1 adrenergic receptor isoform X1 [K04141]
* adrb2a (124386211): adrenoceptor beta 2, surface a [K04142]
* adrb2b (124398436): adrenoceptor beta 2, surface b [K04142]
* adrb3a (124399646): adrenoceptor beta 3a isoform X1 [K04143]
* drd1a (124392975): D(1) dopamine receptor [K04144]
* drd1b (124397537): dopamine receptor D1b [K04144]
* parietopsin (124386569): parietopsin [K04149]
* hrh1 (124402341): histamine H1 receptor [K04149]
* hrh2a (124392533): histamine receptor H2a [K04150]
* hrh2b (124393105): histamine receptor H2b [K04150]
* htr2aa (124382788): 5-hydroxytryptamine receptor 2A [K04157]
* htr2cl1 (124388076): 5-hydroxytryptamine (serotonin) receptor 2C, G protein-coupled-like 1 [K04157]
* htr2ab (124388684): 5-hydroxytryptamine receptor 2A [K04157]
* htr2b (124391204): 5-hydroxytryptamine receptor 2B [K04157]
* 124397690: 5-hydroxytryptamine receptor 2C [K04157]
* 124381508: 5-hydroxytryptamine receptor 4 [K04160]
* htr4 (124386468): 5-hydroxytryptamine receptor 4 isoform X1 [K04160]
* si:dkey-247m21.3 (124398008): 5-hydroxytryptamine receptor 4 isoform X1 [K04160]
* htr5ab (124387840): 5-hydroxytryptamine (serotonin) receptor 5A, genome duplicate b [K04161]
* htr5aa (124403290): 5-hydroxytryptamine (serotonin) receptor 5A, genome duplicate a [K04161]
* htr7c (124380331): 5-hydroxytryptamine receptor 7 [K04163]
* htr7a (124390258): 5-hydroxytryptamine receptor 7 [K04163]
* agtr1b (124383841): type-1 angiotensin II receptor [K04166]
* grpr (124379637): gastrin-releasing peptide receptor [K04169]
* cxcr4b (124383392): C-X-C chemokine receptor type 4b [K04189]
* cxcr4a (124383918): C-X-C chemokine receptor type 4a [K04189]
* cckbra (124378549): cholecystokinin receptor-like [K04194]
* cckbrb (124383055): cholecystokinin receptor isoform X1 [K04194]
* cckar (124386833): cholecystokinin receptor type A isoform X1 [K04194]
* ednrab (124398696): endothelin receptor type Ab [K04197]
* ednraa (124401293): endothelin receptor type Aa [K04197]
* ednrba (124378029): endothelin receptor Ba [K04198]
* 124385824: endothelin receptor type B-like [K04198]
* ntsr1 (124399111): neurotensin receptor type 1 [K04211]
* tacr1a (124380652): tachykinin receptor 1a isoform X1 [K04222]
* tacr2 (124394851): substance-K receptor isoform X1 [K04223]
* tacr3l (124381097): tachykinin receptor 3-like [K04224]
* tacr3a (124381620): tachykinin receptor 3a [K04224]
* 124398661: neuromedin-K receptor isoform X1 [K04224]
* avpr1aa (124392611): arginine vasopressin receptor 1Aa [K04226]
* avpr1ab (124400750): arginine vasopressin receptor 1Ab [K04226]
* oxtra (124387010): oxytocin receptor [K04229]
* oxtrb (124389645): oxytocin receptor b [K04229]
* lhcgr (124376235): lutropin-choriogonadotropic hormone receptor [K04248]
* 124381323: lutropin-choriogonadotropic hormone receptor-like isoform X1 [K04248]
* ptger1c (124375909): prostaglandin E receptor 1c (subtype EP1) [K04258]
* ptger1b (124396607): prostaglandin E receptor 1b (subtype EP1) [K04258]
* ptger3 (124389768): prostaglandin E2 receptor EP3 subtype isoform X1 [K04260]
* ptgfr (124391705): prostaglandin F2-alpha receptor [K04262]
* tbxa2r (124391539): thromboxane A2 receptor [K04264]
* adora2ab (124397517): adenosine A2a receptor b [K04266]
* adora2b (124379510): adenosine receptor A2b [K04267]
* 124384926: uncharacterized protein LOC124384926 isoform X1 [K04267]
* ptafr (124389937): LOW QUALITY PROTEIN: platelet-activating factor receptor [K04279]
* trhrb (124375755): thyrotropin-releasing hormone receptor b [K04282]
* trhra (124383878): thyrotropin-releasing hormone receptor [K04282]
* trhr2 (124395541): thyrotropin releasing hormone receptor 2 [K04282]
* 124399645: thyrotropin-releasing hormone receptor [K04282]
* ltb4r2a (124381086): leukotriene B4 receptor 2a [K04297]
* ltb4r2b (124387607): leukotriene B4 receptor 2b [K04297]
* cysltr1 (124385660): cysteinyl leukotriene receptor 1 [K04322]
* cysltr3 (124391733): cysteinyl leukotriene receptor 2 [K04322]
* 124403206: cysteinyl leukotriene receptor 1-like [K04322]
* cysltr2b (124394762): cysteinyl leukotriene receptor 2 [K04323]
* cysltr2a (124397643): cysteinyl leukotriene receptor 2 [K04323]
* cacna1ab (124379733): voltage-dependent calcium channel P/Q type alpha-1A [K04344]
* cacna1aa (124396841): voltage-dependent calcium channel P/Q type alpha-1A [K04344]
* prkacaa (124376156): LOW QUALITY PROTEIN: protein kinase, cAMP-dependent, catalytic, alpha, genome duplicate a [K04345; EC 2.7.11.11]
* prkacab (124378405): LOW QUALITY PROTEIN: cAMP-dependent protein kinase catalytic subunit alpha [K04345; EC 2.7.11.11]
* prkacbb (124387817): protein kinase, cAMP-dependent, catalytic, beta b isoform X1 [K04345; EC 2.7.11.11]
* prkacba (124391230): protein kinase, cAMP-dependent, catalytic, beta a isoform X1 [K04345; EC 2.7.11.11]
* ppp3cca (124381043): protein phosphatase 3, catalytic subunit, gamma isozyme, a isoform X1 [K04348; EC 3.1.3.16]
* 124386960: serine/threonine-protein phosphatase 2B catalytic subunit alpha isoform isoform X1 [K04348; EC 3.1.3.16]
* ppp3cb (124392353): serine/threonine-protein phosphatase 2B catalytic subunit beta isoform isoform X1 [K04348; EC 3.1.3.16]
* ppp3ccb (124393132): protein phosphatase 3, catalytic subunit, gamma isozyme, b isoform X1 [K04348; EC 3.1.3.16]
* ppp3ca (124398450): serine/threonine-protein phosphatase 2B catalytic subunit alpha isoform isoform X1 [K04348; EC 3.1.3.16]
* egf (124386114): epidermal growth factor [K04357]
* fgf8b (124378119): fibroblast growth factor 8b [K04358]
* fgf10b (124380745): fibroblast growth factor 10b [K04358]
* fgf5 (124380865): fibroblast growth factor 5 [K04358]
* fgf20a (124381473): fibroblast growth factor 20a isoform X1 [K04358]
* fgf20b (124385574): fibroblast growth factor 20b [K04358]
* fgf6a (124385586): fibroblast growth factor 6a [K04358]
* fgf16 (124385640): fibroblast growth factor 16 [K04358]
* fgf24 (124386567): fibroblast growth factor 24 isoform X1 [K04358]
* fgf3 (124390859): fibroblast growth factor 3 [K04358]
* fgf4 (124390860): fibroblast growth factor 4 [K04358]
* fgf22 (124391223): fibroblast growth factor 22 [K04358]
* fgf18a (124392963): fibroblast growth factor 18a [K04358]
* 124393352: fibroblast growth factor 18-like [K04358]
* fgf7 (124395812): fibroblast growth factor 7 [K04358]
* fgf10a (124398016): fibroblast growth factor 10a [K04358]
* fgf17 (124400045): fibroblast growth factor 17 isoform X1 [K04358]
* fgf6b (124400766): fibroblast growth factor 6b [K04358]
* fgf8a (124402150): fibroblast growth factor 8 [K04358]
* pdgfaa (124380081): platelet-derived growth factor alpha polypeptide a [K04359]
* pdgfbb (124396930): uncharacterized protein pdgfbb isoform X1 [K04359]
* ntrk2b (124378880): neurotrophic tyrosine kinase, receptor, type 2b [K04360; EC 2.7.10.1]
* ntrk2a (124399876): LOW QUALITY PROTEIN: neurotrophic tyrosine kinase, receptor, type 2a [K04360; EC 2.7.10.1]
* egfra (124403152): epidermal growth factor receptor [K04361; EC 2.7.10.1]
* fgfr1a (124399782): fibroblast growth factor receptor 1-A isoform X1 [K04362; EC 2.7.10.1]
* pdgfra (124377156): LOW QUALITY PROTEIN: platelet-derived growth factor receptor alpha [K04363; EC 2.7.10.1]
* nfatc1 (124376117): nuclear factor of activated T-cells, cytoplasmic 1 isoform X1 [K04446]
* 124402962: nuclear factor of activated T-cells, cytoplasmic 1-like isoform X1 [K04446]
* camk2g2 (124375665): calcium/calmodulin-dependent protein kinase type II subunit gamma isoform X1 [K04515; EC 2.7.11.17]
* camk2b1 (124380465): calcium/calmodulin-dependent protein kinase (CaM kinase) II beta 1 isoform X1 [K04515; EC 2.7.11.17]
* camk2d2 (124381399): LOW QUALITY PROTEIN: calcium/calmodulin-dependent protein kinase type II delta 2 chain [K04515; EC 2.7.11.17]
* camk2d1 (124386868): calcium/calmodulin-dependent protein kinase type II delta 1 chain isoform X1 [K04515; EC 2.7.11.17]
* camk2g1 (124388818): calcium/calmodulin-dependent protein kinase (CaM kinase) II gamma 1 isoform X1 [K04515; EC 2.7.11.17]
* camk2b2 (124393628): calcium/calmodulin-dependent protein kinase type II subunit beta isoform X1 [K04515; EC 2.7.11.17]
* camk2a (124397767): calcium/calmodulin-dependent protein kinase type II subunit alpha [K04515; EC 2.7.11.17]
* grm1b (124390628): metabotropic glutamate receptor 1b isoform X1 [K04603]
* grm1a (124401793): metabotropic glutamate receptor 1 isoform X1 [K04603]
* grm5a (124393889): glutamate receptor, metabotropic 5a [K04604]
* grm5b (124394670): LOW QUALITY PROTEIN: metabotropic glutamate receptor 5b [K04604]
* 124399393: guanine nucleotide-binding protein G(s) subunit alpha-like [K04632]
* gnas (124403716): guanine nucleotide-binding protein G(s) subunit alpha isoform X1 [K04632]
* gnal (124375332): guanine nucleotide-binding protein G(olf) subunit alpha [K04633]
* 124384899: guanine nucleotide-binding protein G(olf) subunit alpha [K04633]
* gnaq (124378884): guanine nucleotide-binding protein G(q) subunit alpha [K04634]
* 124390834: guanine nucleotide-binding protein G(q) subunit alpha-like [K04635]
* gna11b (124403004): guanine nucleotide-binding protein subunit alpha-11b [K04635]
* 124378885: guanine nucleotide-binding protein subunit alpha-14 [K04636]
* gna14a (124400324): guanine nucleotide-binding protein subunit alpha-14 [K04636]
* 124391331: guanine nucleotide-binding protein subunit alpha-15 [K04637]
* 124381897: sphingosine kinase 1-like isoform X1 [K04718; EC 2.7.1.91]
* sphk2 (124384058): sphingosine kinase 2 [K04718; EC 2.7.1.91]
* 124392618: sphingosine kinase 1-like [K04718; EC 2.7.1.91]
* chrna8 (124381424): neuronal acetylcholine receptor subunit alpha-7 [K04809]
* chrna11 (124381799): cholinergic receptor, nicotinic, alpha 11 [K04809]
* chrna7a (124391352): neuronal acetylcholine receptor subunit alpha-7a [K04809]
* 124392501: neuronal acetylcholine receptor subunit alpha-7 [K04809]
* cacna1ba (124380412): voltage-dependent calcium channel N type alpha-1B [K04849]
* cacna1bb (124397873): voltage-dependent calcium channel N type alpha-1B [K04849]
* cacna1c (124401221): voltage-dependent L-type calcium channel subunit alpha-1C isoform X1 [K04850]
* cacna1db (124400064): voltage-dependent L-type calcium channel subunit alpha-1D isoform X1 [K04851]
* cacna1da (124402332): calcium channel, voltage-dependent, L type, alpha 1D subunit, a isoform X1 [K04851]
* cacna1eb (124387084): voltage-dependent calcium channel R type alpha-1E [K04852]
* cacna1ea (124399672): voltage-dependent calcium channel R type alpha-1E [K04852]
* cacna1fa (124399485): voltage-dependent L-type calcium channel subunit alpha-1D [K04853]
* cacna1fb (124399904): calcium channel, voltage-dependent, L type, alpha 1F subunit isoform X1 [K04853]
* cacna1g (124388596): voltage-dependent calcium channel T type alpha-1G [K04854]
* cacna1ha (124376318): voltage-dependent calcium channel T type alpha-1H [K04855]
* 124388458: LOW QUALITY PROTEIN: voltage-dependent T-type calcium channel subunit alpha-1I-like [K04856]
* cacna1sb (124400141): calcium channel, voltage-dependent, L type, alpha 1S subunit, b [K04857]
* cacna1sa (124402415): LOW QUALITY PROTEIN: calcium channel, voltage-dependent, L type, alpha 1S subunit, a [K04857]
* 124382911: inositol 1,4,5-trisphosphate receptor type 1-like [K04958]
* itpr1b (124402041): inositol 1,4,5-trisphosphate receptor type 1 isoform X1 [K04958]
* itpr2 (124396223): inositol 1,4,5-trisphosphate receptor type 2 isoform X1 [K04959]
* itpr3 (124399884): inositol 1,4,5-trisphosphate receptor type 3 isoform X1 [K04960]
* ryr1a (124393574): ryanodine receptor 1 [K04961]
* 124395450: ryanodine receptor 1-like isoform X1 [K04961]
* ryr2a (124389216): ryanodine receptor 2 [K04962]
* ryr2b (124390004): ryanodine receptor 2 [K04962]
* ryr3 (124377182): ryanodine receptor 3 [K04963]
* 124389836: ryanodine receptor 3 [K04963]
* mcoln1a (124378128): mucolipin 1 [K04992]
* mcoln1b (124381886): mucolipin 1 [K04992]
* mcoln2 (124390858): mucolipin 2 [K04993]
* 124388014: mucolipin 3 [K04994]
* mcoln3b (124398610): mucolipin 3 [K04994]
* erbb2 (124389245): LOW QUALITY PROTEIN: receptor tyrosine-protein kinase erbB-2 [K05083; EC 2.7.10.1]
* erbb3a (124386295): receptor tyrosine-protein kinase erbB-3a [K05084; EC 2.7.10.1]
* erbb3b (124399044): receptor tyrosine-protein kinase erbB-3b isoform X1 [K05084; EC 2.7.10.1]
* 124377892: receptor tyrosine-protein kinase erbB-4-like isoform X1 [K05085; EC 2.7.10.1]
* 124378517: receptor tyrosine-protein kinase erbB-4-like [K05085; EC 2.7.10.1]
* 124383122: receptor tyrosine-protein kinase erbB-4-like [K05085; EC 2.7.10.1]
* pdgfrb (124392347): platelet-derived growth factor receptor beta [K05089; EC 2.7.10.1]
* 124393503: fibroblast growth factor receptor homolog 1-like isoform X1 [K05093; EC 2.7.10.1]
* fgfr2 (124395584): fibroblast growth factor receptor 2 isoform X1 [K05093; EC 2.7.10.1]
* fgfr3 (124398345): fibroblast growth factor receptor 3 isoform X1 [K05094; EC 2.7.10.1]
* fgfr4 (124398042): fibroblast growth factor receptor 4 [K05095; EC 2.7.10.1]
* flt1 (124375383): vascular endothelial growth factor receptor 1 isoform X1 [K05096; EC 2.7.10.1]
* kdrl (124385940): vascular endothelial growth factor receptor kdr-like [K05096; EC 2.7.10.1]
* flt4 (124385843): vascular endothelial growth factor receptor 3 isoform X1 [K05097; EC 2.7.10.1]
* kdr (124376967): LOW QUALITY PROTEIN: vascular endothelial growth factor receptor 2 [K05098; EC 2.7.10.1]
* met (124386026): hepatocyte growth factor receptor isoform X1 [K05099; EC 2.7.10.1]
* mst1ra (124389886): LOW QUALITY PROTEIN: macrophage-stimulating protein receptor [K05100; EC 2.7.10.1]
* mst1rb (124402141): macrophage-stimulating protein receptor isoform X1 [K05100; EC 2.7.10.1]
* ntrk3a (124386184): NT-3 growth factor receptor isoform X1 [K05101; EC 2.7.10.1]
* ntrk3b (124391689): NT-3 growth factor receptor [K05101; EC 2.7.10.1]
* ret (124378199): LOW QUALITY PROTEIN: proto-oncogene tyrosine-protein kinase receptor Ret [K05126; EC 2.7.10.1]
* grin1b (124380598): glutamate receptor ionotropic, NMDA 1b isoform X1 [K05208]
* grin1a (124397553): glutamate receptor ionotropic, NMDA 1a isoform X1 [K05208]
* grin2ab (124378062): glutamate receptor ionotropic, NMDA 2A [K05209]
* grin2aa (124397229): LOW QUALITY PROTEIN: glutamate receptor ionotropic, NMDA 2A [K05209]
* grin2bb (124378044): glutamate receptor, ionotropic, N-methyl D-aspartate 2B, genome duplicate b isoform X1 [K05210]
* grin2ba (124382037): LOW QUALITY PROTEIN: glutamate receptor ionotropic, NMDA 2B [K05210]
* grin2cb (124389451): glutamate receptor ionotropic, NMDA 2C [K05211]
* grin2ca (124397243): glutamate receptor, ionotropic, N-methyl D-aspartate 2Ca [K05211]
* grin2da (124382215): LOW QUALITY PROTEIN: glutamate receptor ionotropic, NMDA 2D [K05212]
* grin2db (124385196): glutamate receptor ionotropic, NMDA 2D [K05212]
* grin3a (124393619): glutamate receptor ionotropic, NMDA 3A [K05213]
* grin3bb (124391447): glutamate receptor ionotropic, NMDA 3B [K05214]
* grin3ba (124394918): glutamate receptor ionotropic, NMDA 3B [K05214]
* p2rx1 (124379426): P2X purinoceptor 1 isoform X1 [K05215]
* p2rx2 (124380902): P2X purinoceptor 2 [K05216]
* p2rx3a (124386153): P2X purinoceptor 3a [K05217]
* p2rx3b (124399177): P2X purinoceptor 3b [K05217]
* p2rx4a (124398095): P2X purinoceptor 4a [K05218]
* p2rx5 (124379295): P2X purinoceptor 5 [K05219]
* p2rx8 (124394645): purinergic receptor P2X, ligand-gated ion channel, 8 isoform X1 [K05219]
* 124398303: vascular endothelial growth factor A-A [K05448]
* vegfab (124401748): vascular endothelial growth factor Ab isoform X1 [K05448]
* vegfaa (124403343): vascular endothelial growth factor A-A isoform X1 [K05448]
* vegfd (124380134): vascular endothelial growth factor C/D [K05449]
* vegfc (124394133): vascular endothelial growth factor C/D [K05449]
* pdgfc (124386574): platelet derived growth factor C/D [K05450]
* pdgfd (124394185): platelet derived growth factor C/D [K05450]
* gdnfa (124393071): glial cell derived neurotrophic factor [K05452]
* hgfb (124396193): hepatocyte growth factor isoform X1 [K05460]
* 124390307: D(1)-like dopamine receptor [K05840]
* drd5a (124396971): D(1) dopamine receptor [K05840]
* slc8a2a (124379223): sodium/calcium exchanger 2a isoform X1 [K05849]
* slc8a1a (124379735): sodium/calcium exchanger 1a isoform X1 [K05849]
* slc8a4b (124387511): solute carrier family 8 member 4b [K05849]
* slc8a1b (124389765): sodium/calcium exchanger 1b isoform X1 [K05849]
* slc8a3 (124393909): sodium/calcium exchanger 3 isoform X1 [K05849]
* slc8a2b (124394148): sodium/calcium exchanger 2b isoform X1 [K05849]
* slc8a4a (124398145): solute carrier family 8 member 4a [K05849]
* 124386446: plasma membrane calcium-transporting ATPase 1-like [K05850; EC 7.2.2.10]
* atp2b3a (124399972): LOW QUALITY PROTEIN: plasma membrane calcium-transporting ATPase 3a [K05850; EC 7.2.2.10]
* atp2b1a (124401069): plasma membrane calcium-transporting ATPase 1a isoform X1 [K05850; EC 7.2.2.10]
* atp2b4 (124402070): plasma membrane calcium-transporting ATPase 4 isoform X1 [K05850; EC 7.2.2.10]
* atp2b2 (124402131): plasma membrane calcium-transporting ATPase 2 isoform X1 [K05850; EC 7.2.2.10]
* pln1 (124376595): phospholamban [K05852]
* 124390157: phospholamban [K05852]
* atp2a3 (124378886): sarcoplasmic\/endoplasmic reticulum calcium ATPase 1 [K05853; EC 7.2.2.10]
* atp2a1l (124388729): ATPase sarcoplasmic\/endoplasmic reticulum Ca2+ transporting 1, like isoform X1 [K05853; EC 7.2.2.10]
* atp2a1 (124397265): LOW QUALITY PROTEIN: sarcoplasmic\/endoplasmic reticulum calcium ATPase 1 [K05853; EC 7.2.2.10]
* atp2a2b (124397791): sarcoplasmic\/endoplasmic reticulum calcium ATPase 2b [K05853; EC 7.2.2.10]
* si:dkey-28b4.8 (124398984): LOW QUALITY PROTEIN: sarcoplasmic\/endoplasmic reticulum calcium ATPase 2 [K05853; EC 7.2.2.10]
* atp2a2a (124399666): sarcoplasmic\/endoplasmic reticulum calcium ATPase 2 isoform X1 [K05853; EC 7.2.2.10]
* plcd4a (124379694): LOW QUALITY PROTEIN: 1-phosphatidylinositol 4,5-bisphosphate phosphodiesterase delta-4 [K05857; EC 3.1.4.11]
* plcd4b (124380526): 1-phosphatidylinositol 4,5-bisphosphate phosphodiesterase delta-4 isoform X1 [K05857; EC 3.1.4.11]
* plcd3b (124389220): 1-phosphatidylinositol 4,5-bisphosphate phosphodiesterase delta-3-A [K05857; EC 3.1.4.11]
* plcd3a (124396757): 1-phosphatidylinositol 4,5-bisphosphate phosphodiesterase delta-3-A [K05857; EC 3.1.4.11]
* plcd1b (124402944): 1-phosphatidylinositol 4,5-bisphosphate phosphodiesterase delta-1b isoform X1 [K05857; EC 3.1.4.11]
* plcd1a (124403787): 1-phosphatidylinositol 4,5-bisphosphate phosphodiesterase delta-1a isoform X1 [K05857; EC 3.1.4.11]
* 124376730: 1-phosphatidylinositol 4,5-bisphosphate phosphodiesterase beta-4-like isoform X1 [K05858; EC 3.1.4.11]
* plcb1l (124376731): 1-phosphatidylinositol 4,5-bisphosphate phosphodiesterase beta-1 isoform X1 [K05858; EC 3.1.4.11]
* plcb3 (124386961): 1-phosphatidylinositol 4,5-bisphosphate phosphodiesterase beta-3 isoform X1 [K05858; EC 3.1.4.11]
* 124389665: 1-phosphatidylinositol 4,5-bisphosphate phosphodiesterase beta-1 [K05858; EC 3.1.4.11]
* plcb4a (124390133): 1-phosphatidylinositol 4,5-bisphosphate phosphodiesterase beta-4 isoform X1 [K05858; EC 3.1.4.11]
* plcb2 (124390267): 1-phosphatidylinositol 4,5-bisphosphate phosphodiesterase beta-2 isoform X1 [K05858; EC 3.1.4.11]
* plcg2 (124395716): 1-phosphatidylinositol 4,5-bisphosphate phosphodiesterase gamma-2 [K05859; EC 3.1.4.11]
* plce1 (124388885): LOW QUALITY PROTEIN: 1-phosphatidylinositol 4,5-bisphosphate phosphodiesterase epsilon-1 [K05860; EC 3.1.4.11]
* vdac1 (124398206): voltage-dependent anion channel protein 1 [K05862]
* si:dkey-251i10.1 (124379396): solute carrier family 25 (mitochondrial adenine nucleotide translocator), member 4/5/6/31 [K05863]
* slc25a4 (124381120): solute carrier family 25 (mitochondrial adenine nucleotide translocator), member 4/5/6/31 [K05863]
* slc25a6 (124382809): solute carrier family 25 (mitochondrial adenine nucleotide translocator), member 4/5/6/31 [K05863]
* slc25a5 (124386556): solute carrier family 25 (mitochondrial adenine nucleotide translocator), member 4/5/6/31 [K05863]
* 124393499: solute carrier family 25 (mitochondrial adenine nucleotide translocator), member 4/5/6/31 [K05863]
* tnnc1a (124399266): troponin C type 1a (slow) [K05865]
* 124402355: troponin C, slow skeletal and cardiac muscles [K05865]
* camk4 (124378883): LOW QUALITY PROTEIN: calcium\/calmodulin-dependent protein kinase type IV [K05869; EC 2.7.11.17]
* si:ch73-60h1.1 (124391616): calcium\/calmodulin-dependent protein kinase type IV [K05869; EC 2.7.11.17]
* ptk2bb (124376976): protein tyrosine kinase 2 beta, b [K05871; EC 2.7.10.2]
* ptk2ba (124389721): protein-tyrosine kinase 2-beta isoform X1 [K05871; EC 2.7.10.2]
* ppp3r1a (124375269): LOW QUALITY PROTEIN: calcineurin subunit B type 1 [K06268]
* ppp3r1b (124378008): calcineurin subunit B type 1b isoform X1 [K06268]
* phkb (124379826): phosphorylase kinase alpha/beta subunit [K07190]
* phka1a (124387300): phosphorylase kinase alpha/beta subunit [K07190]
* phka2 (124391091): phosphorylase kinase alpha/beta subunit [K07190]
* adcy1a (124377387): adenylate cyclase type 1 isoform X1 [K08041; EC 4.6.1.1]
* adcy1b (124387690): adenylate cyclase type 1b isoform X1 [K08041; EC 4.6.1.1]
* adcy2b (124381992): adenylate cyclase type 2b isoform X1 [K08042; EC 4.6.1.1]
* adcy2a (124384555): adenylate cyclase type 2 isoform X1 [K08042; EC 4.6.1.1]
* adcy3a (124385054): LOW QUALITY PROTEIN: adenylate cyclase type 3 [K08043; EC 4.6.1.1]
* 124381696: adenylate cyclase type 4-like [K08044; EC 4.6.1.1]
* adcy7 (124379641): LOW QUALITY PROTEIN: adenylate cyclase type 7 [K08047; EC 4.6.1.1]
* si:dkey-206f10.1 (124376502): adenylate cyclase type 8 isoform X1 [K08048; EC 4.6.1.1]
* adcy8 (124403016): adenylate cyclase type 8 isoform X1 [K08048; EC 4.6.1.1]
* adcy9a (124379699): adenylate cyclase type 9 isoform X1 [K08049; EC 4.6.1.1]
* tgfa (124390412): transforming growth factor, alpha [K08774]
* camk1a (124392018): calcium\/calmodulin-dependent protein kinase type 1 [K08794; EC 2.7.11.17]
* camk1db (124392864): calcium\/calmodulin-dependent protein kinase 1Db [K08794; EC 2.7.11.17]
* camk1gb (124399304): calcium\/calmodulin-dependent protein kinase IGb isoform X1 [K08794; EC 2.7.11.17]
* camk1da (124400802): calcium\/calmodulin-dependent protein kinase type 1D [K08794; EC 2.7.11.17]
* camk1b (124402241): calcium\/calmodulin-dependent protein kinase type 1 isoform X1 [K08794; EC 2.7.11.17]
* ppifb (124388514): peptidyl-prolyl cis-trans isomerase F, mitochondrial [K09565; EC 5.2.1.8]
* ppifa (124394250): peptidylprolyl isomerase Fa isoform X1 [K09565; EC 5.2.1.8]
* 124389565: T-cell receptor beta chain V region [K10785]
* nos1 (124380832): nitric oxide synthase, brain [K13240; EC 1.14.13.39]
* 124395037: nitric oxide synthase, inducible-like [K13241; EC 1.14.13.39]
* 124395094: LOW QUALITY PROTEIN: nitric oxide synthase, inducible-like [K13241; EC 1.14.13.39]
* pde1a (124383323): calcium\/calmodulin-dependent 3',5'-cyclic nucleotide phosphodiesterase 1A isoform X1 [K13755; EC 3.1.4.17]
* pde1ca (124384476): LOW QUALITY PROTEIN: calcium\/calmodulin-dependent 3',5'-cyclic nucleotide phosphodiesterase 1A [K13755; EC 3.1.4.17]
* 124401951: calcium\/calmodulin-dependent 3',5'-cyclic nucleotide phosphodiesterase 1B-like [K13755; EC 3.1.4.17]
* pde1cb (124402794): calcium\/calmodulin-dependent 3',5'-cyclic nucleotide phosphodiesterase 1C [K13755; EC 3.1.4.17]
* tpcn2 (124391424): two pore calcium channel protein 2 [K14077]
* 124388503: voltage-dependent anion channel protein 2 [K15040]
* vdac2 (124403773): voltage-dependent anion channel protein 2 [K15040]
* zgc:56235 (124393616): voltage-dependent anion channel protein 3 [K15041]
* tfeb (124402149): transcription factor EB [K15590]
* orai1b (124393414): calcium release-activated calcium channel protein 1 [K16056]
* orai1a (124400429): calcium release-activated calcium channel protein 1 [K16056]
* orai2 (124379456): calcium release-activated calcium channel protein 2 [K16057]
* stim1a (124394172): stromal interaction molecule 1 [K16059]
* stim1b (124397907): stromal interaction molecule 1 [K16059]
* tpcn1 (124379197): two pore calcium channel protein 1 [K16896]
* 124385718: nuclear factor of activated T-cells, cytoplasmic 2 isoform X1 [K17332]
* nfatc2a (124399138): nuclear factor of activated T-cells, cytoplasmic 2 isoform X1 [K17332]
* nfatc3a (124379689): nuclear factor of activated T-cells, cytoplasmic 3 isoform X1 [K17333]
* nfatc3b (124392637): nuclear factor of activated T-cells, cytoplasmic 3 isoform X1 [K17333]
* nfatc4 (124387604): nuclear factor of activated T-cells, cytoplasmic 4 [K17334]
* pdgfba (124380140): uncharacterized protein si:ch211-79m20.1 [K17386]
* stim2a (124381143): stromal interaction molecule 2 [K18196]
* stim2b (124387344): stromal interaction molecule 2 [K18196]
* fgf1a (124392666): putative fibroblast growth factor 1 [K18496]
* fgf1b (124398076): fibroblast growth factor 1b [K18496]
* fgf2 (124396724): fibroblast growth factor 2 isoform X1 [K18497]
* 124378066: protein kinase C beta type isoform X1 [K19662; EC 2.7.11.13]
* prkcbb (124396752): protein kinase C beta type isoform X1 [K19662; EC 2.7.11.13]
* prkcg (124384840): protein kinase C gamma type [K19663; EC 2.7.11.13]
* mcu (124375952): calcium uniporter protein, mitochondrial [K20858]
* 124386170: uncharacterized protein LOC124386170 [K22428]
* fgf23 (124401548): fibroblast growth factor 23 [K22428]
* 124383825: fibroblast growth factor 19-like [K22429]
* 124384988: fibroblast growth factor 19-like isoform X1 [K22429]
* fgf19 (124391408): fibroblast growth factor 19 [K22603]
* 124394975: sarcolipin [K22642]
* mst1 (124393058): hepatocyte growth factor-like protein isoform X1 [K23441]
* 124377801: calsequestrin 2 [K23445]
* casq2 (124383221): calsequestrin 2 [K23445]
* 124376703: triadin [K23449]
* casq1b (124381191): calsequestrin 1 [K23468]
